A KEGG organism pathway
Organism: Muribaculum gordoncarteri (Prokaryotes > Bacteria > Bacteroidota > Muribaculum)
Projected from a reference pathway through KEGG orthologs, so not all of it need apply to this organism.

Genes
  E7746_03940: RNA polymerase sigma factor RpoD/SigA [K03086]
  rpoN (E7746_11000): (GenBank) RNA polymerase factor sigma-54 [K03092]

The pathway described above: Flagellar assembly - Muribaculum gordoncarteri
KEGG pathway mgod02040
Class: Cellular Processes > Cell motility
